# Two-component system - Mycolicibacterium duvalii
KEGG pathway mdu02020
Organism: Mycolicibacterium duvalii (Prokaryotes > Bacteria > Actinomycetota > Mycolicibacterium)
Genes are placed on KEGG's reference pathway by orthology. The organism may not use every step.
Only part of this genome's gene assignments is listed here.
Class: Environmental Information Processing > Signal transduction

Two-component signal transduction systems enable bacteria to sense, respond, and adapt to changes in their environment or in their intracellular state. Each two-component system consists of a sensor protein-histidine kinase (HK) and a response regulator (RR). In the prototypical two-component pathway, the sensor HK phosphorylates its own conserved His residue in response to a signal(s) in the environment. Subsequently, the phosphoryl group of HK is transferred onto a specific Asp residue on the RR. The activated RR can then effect changes in cellular physiology, often by regulating gene expression. Two-component pathways thus often enable cells to sense and respond to stimuli by inducing changes in transcription.

## Interactions and regulation (reference wiring, genes placed by orthology)
- Orthophosphate is linked to senX3 (relation type not given).
- senX3 activates regX3 by phosphorylation.
- regX3 induces expression of pstS and senX3.
- mtrB activates mtrA by phosphorylation.
- mtrA induces expression of dnaA.

## Genes
- MDUV_01830: nitrate reductase subunit alpha [K00370; EC 1.7.5.1, 1.7.99.-]
- narH (MDUV_01840): nitrate reductase subunit beta [K00371; EC 1.7.5.1, 1.7.99.-]
- narI (MDUV_01860): nitrate reductase subunit gamma [K00374; EC 1.7.5.1, 1.7.99.-]
- cydB (MDUV_15210): cytochrome bd ubiquinol oxidase subunit II [K00426; EC 7.1.1.7]
- MDUV_00300: acetyl-CoA C-acetyltransferase [K00626; EC 2.3.1.9]
- MDUV_03640: acetyl-CoA C-acetyltransferase [K00626; EC 2.3.1.9]
- MDUV_05270: acetyl-CoA C-acetyltransferase [K00626; EC 2.3.1.9]
- MDUV_12560: acetyl-CoA C-acetyltransferase [K00626; EC 2.3.1.9]
- MDUV_19970: acetyl-CoA C-acetyltransferase [K00626; EC 2.3.1.9]
- MDUV_20120: acetyl-CoA C-acetyltransferase [K00626; EC 2.3.1.9]
- MDUV_20400: acetyl-CoA C-acetyltransferase [K00626; EC 2.3.1.9]
- MDUV_25110: acetyl-CoA C-acetyltransferase [K00626; EC 2.3.1.9]
- MDUV_25230: acetyl-CoA C-acetyltransferase [K00626; EC 2.3.1.9]
- atoB (MDUV_31120): acetyl-CoA acetyltransferase [K00626; EC 2.3.1.9]
- MDUV_31500: acetyl-CoA C-acetyltransferase [K00626; EC 2.3.1.9]
- MDUV_39430: acetyl-CoA C-acetyltransferase [K00626; EC 2.3.1.9]
- MDUV_40600: acetyl-CoA C-acetyltransferase [K00626; EC 2.3.1.9]
- fadA6 (MDUV_49190): acetyl-CoA acetyltransferase [K00626; EC 2.3.1.9]
- MDUV_49360: acetyl-CoA acetyltransferase [K00626; EC 2.3.1.9]
- MDUV_49860: acetyl-CoA C-acetyltransferase [K00626; EC 2.3.1.9]
- MDUV_51170: acetyl-CoA C-acetyltransferase [K00626; EC 2.3.1.9]
- MDUV_52390: acetyl-CoA C-acetyltransferase [K00626; EC 2.3.1.9]
- MDUV_52860: acetyl-CoA C-acetyltransferase [K00626; EC 2.3.1.9]
- glnD (MDUV_23500): [protein-PII] uridylyltransferase [K00990; EC 2.7.7.59]
- MDUV_11600: alkaline phosphatase [K01113; EC 3.1.3.1]
- phoD (MDUV_35950): alkaline phosphatase D [K01113; EC 3.1.3.1]
- MDUV_03550: hypothetical protein [K01425; EC 3.5.1.2]
- glnA_1 (MDUV_08440): putative glutamine synthetase 2 [K01915; EC 6.3.1.2]
- glnA_2 (MDUV_08480): glutamine synthetase 1 [K01915; EC 6.3.1.2]
- glnA_3 (MDUV_12360): glutamine synthetase [K01915; EC 6.3.1.2]
- MDUV_22400: glutamate--ammonia ligase [K01915; EC 6.3.1.2]
- pstS (MDUV_50950): phosphate-binding protein PstS [K02040]
- MDUV_16360: heme A synthase [K02259; EC 1.17.99.9]
- dnaA (MDUV_42680): chromosomal replication initiator protein [K02313]
- cheB (MDUV_13700): two-component system, chemotaxis family, protein-glutamate methylesterase/glutaminase [K03412; EC 3.1.1.61, 3.5.1.44]
- MDUV_46180: hydrogenase large subunit [K06281; EC 1.12.99.6]
- MDUV_46190: hydrogenase small subunit [K06282; EC 1.12.99.6]
- mtrB (MDUV_27870): two-component system, OmpR family, sensor histidine kinase MtrB [K07654; EC 2.7.13.3]
- mprA (MDUV_53030): two-component system, OmpR family, response regulator MprA [K07669]
- mtrA (MDUV_27880): two-component system, OmpR family, response regulator MtrA [K07670]
- senX3 (MDUV_37410): two-component system, OmpR family, sensor histidine kinase SenX3 [K07768; EC 2.7.13.3]
- regX3 (MDUV_37400): two-component system, OmpR family, response regulator RegX3 [K07776]
- MDUV_48070: putative Crp/Fnr-family transriptional regulator [K10914]
- MDUV_51530: hypothetical protein [K10914]
- MDUV_00150: aerobic C4-dicarboxylate transporter [K11103]
- MDUV_54340: hypothetical protein [K11103]
